Homologous recombination - Stenotrophomonas muris
KEGG pathway smud03440
Organism: Stenotrophomonas muris (Prokaryotes > Bacteria > other Gammaproteobacteria > Stenotrophomonas)
Derived from the reference map by orthology, which does not show that the pathway is active here.
Only part of this genome's gene assignments is listed here.
Class: Genetic Information Processing > Replication and repair

Homologous recombination (HR) is essential for the accurate repair of DNA double-strand breaks (DSBs), potentially lethal lesions. HR takes place in the late S-G2 phase of the cell cycle and involves the generation of a single-stranded region of DNA, followed by strand invasion, formation of a Holliday junction, DNA synthesis using the intact strand as a template, branch migration and resolution. It is investigated that RecA/Rad51 family proteins play a central role. The breast cancer susceptibility protein Brca2 and the RecQ helicase BLM (Bloom syndrome mutated) are tumor suppressors that maintain genome integrity, at least in part, through HR.

Genes:
  pnp (ACUVWM_14430): polyribonucleotide nucleotidyltransferase [K00962; EC 2.7.7.8]
  ruvC (ACUVWM_16145): crossover junction endodeoxyribonuclease RuvC [K01159; EC 3.1.21.10]
  polA (ACUVWM_20740): DNA polymerase I [K02335; EC 2.7.7.7]
  dnaE (ACUVWM_06745): DNA polymerase III subunit alpha [K02337; EC 2.7.7.7]
  dnaN (ACUVWM_00010): DNA polymerase III subunit beta [K02338; EC 2.7.7.7]
  dnaQ (ACUVWM_04780): DNA polymerase III subunit epsilon [K02342; EC 2.7.7.7]
  dnaX (ACUVWM_04925): DNA polymerase III subunit gamma/tau [K02343; EC 2.7.7.7]
  recA (ACUVWM_07865): recombination protein RecA [K03553]
  recX (ACUVWM_07870): regulatory protein [K03565]
  recO (ACUVWM_15355): DNA repair protein RecO (recombination protein O) [K03584]
  recN (ACUVWM_08535): DNA repair protein RecN (Recombination protein N) [K03631]
  recG (ACUVWM_16885): ATP-dependent DNA helicase RecG [K03655; EC 5.6.2.4]
  recJ (ACUVWM_09600): single-stranded-DNA-specific exonuclease [K07462; EC 3.1.-.-]
